AGORA2 Cronobacter sakazakii ES15: Xenobiotics metabolism
Organism: Cronobacter sakazakii ES15
42 reactions and 41 genes.

reaction | equation | compartment | EC | gene rule | PMID
ACTNT: Atrazine: acetone transferase | 2 Atrazine + O2 ⇌ 2 Acetone + 2 Deisopropylatrazine | cytosol | - | WP_041460843.1 | -
DEAMO: Deethylatrazine monooxygenase | 2 Deethylatrazine + O2 ⇌ 2 Acetone + 2 Deisopropyldeethylatrazine | cytosol | - | WP_041460843.1 | -
DIPAMO: Deisopropylatrazine monooxygenase | 2 Deisopropylatrazine + O2 ⇌ 2 Acetaldehyde + 2 Deisopropyldeethylatrazine | cytosol | - | WP_041460843.1 | -
DEAMT: Atrazine: Deethylatrazine methyltransferase | 2 Atrazine + O2 ⇌ 2 Acetaldehyde + 2 Deethylatrazine | cytosol | - | WP_041460843.1 | -
FLAALDAT: fluoroacetaldehyde:L-threonine aldehydetransferase | Fluoroacetaldehyde + L-threonine ⇌ 4-Fluoro-L-threonine + Acetaldehyde | cytosol | - | WP_004385963.1 | -
APOR: alcophosphamide:NAD+ oxidoreductase | Aldophosphamide + proton + Nicotinamide adenine dinucleotide - reduced ⇌ Alcophosphamide + Nicotinamide adenine dinucleotide | cytosol | - | ES15_RS17110 or ES15_RS00575 or WP_014728938.1 or ES15_RS08930 or ES15_RS19075 or WP_014729851.1 or WP_014729694.1 or WP_014728768.1 or ES15_RS09410 or ES15_RS10160 | -
CBZALDDH: 2-carboxybenzaldehyde dehydrogenase | Water + Nicotinamide adenine dinucleotide + o-Formylbenzoic acid ⇌ 2 proton + Nicotinamide adenine dinucleotide - reduced + Phthalate | cytosol | - | CsakCS931_RS02060 or WP_014727892.1 or ES15_RS01225 | -
CHAOR: Cyclohexylamine:oxygen oxidoreductase (deaminating) | Cyclohexylamine + Water + O2 → Cyclohexanone + Hydrogen peroxide + Ammonium | cytosol | - | ES15_RS04845 or WP_004387372.1 | -
CHXNR: Cyclohexane Reductase (NADH) | Cyclohexane + proton + Nicotinamide adenine dinucleotide - reduced + O2 → Cyclohexanol + Water + Nicotinamide adenine dinucleotide | cytosol | - | WP_041460843.1 | -
CLPOR: cis-3-Chloro-2-propene-1-ol:NAD+ oxidoreductase | cis-3-Chloro-2-propene-1-ol + Nicotinamide adenine dinucleotide ⇌ cis-3-Chloroallyl aldehyde + proton + Nicotinamide adenine dinucleotide - reduced | cytosol | - | WP_014728768.1 or WP_014729694.1 or ES15_RS10160 or ES15_RS09410 or ES15_RS00575 or WP_014728938.1 or ES15_RS17110 or WP_014729851.1 or ES15_RS08930 or ES15_RS19075 | -
CSPRNAH: Cephalosporin-C acetylhdrolase | Cephalosporin C + Water ⇌ Acetate + Deacetylcephalosporin C + proton | cytosol | - | WP_012126032.1 | -
DAGCL: 2,2-Dialkylglycine carboxylyase(amino-transferring) | 2,2-Dialkylglycine + 2 proton + Pyruvate ⇌ L-alanine + Carbon dioxide + Dialkyl ketone | cytosol | - | WP_014728054.1 | -
DCAMT: Malonyl-CoA:3,4-dichloroaniline N-malonyltransferase | 3,4-Dichloroaniline + Malonyl-CoA ⇌ N-(3,4-Dichlorophenyl)-malonamate + Coenzyme A | cytosol | - | WP_007867732.1 or ES15_RS10175 | -
DCMTHCL: Dichloromethane chloride-lyase (chloride-hydrolysing) | Dichloromethane + Water ⇌ 2 Hydrochloric Acid + formaldehyde | cytosol | - | ES15_RS18510 or ES15_RS03215 or WP_014729812.1 or ES15_RS01410 | -
FALDOR: formaldehyde:NAD+ oxidoreductase (mycothiol-formylating) | formaldehyde + Mycothiol + Nicotinamide adenine dinucleotide ⇌ proton + Nicotinamide adenine dinucleotide - reduced + S-Formylmycothiol | cytosol | - | ES15_RS01225 or WP_014727892.1 or CsakCS931_RS02060 | -
DHFUAH: 5,6-dihydro-5-fluorouracil amidohydrolase | 5,6-Dihydro-5-fluorouracil + Water ⇌ alpha-Fluoro-beta-ureidopropionic acid + proton | cytosol | - | ES15_RS10200 | -
DOFCAH: 5-deoxy-5-fluorocytidine aminohydrolase | 5-Deoxy-5-fluorocytidine + Water + proton ⇌ 5-Deoxy-5-fluorouridine + Ammonium | cytosol | - | ES15_RS14285 | -
FDOUPT: ATP:5-fluorodeoxyuridine 5-phosphotransferase | 5-Fluorodeoxyuridine + ATP ⇌ 5-Fluorodeoxyuridine monophosphate + ADP | cytosol | - | WP_007870417.1 | -
FUMNPRT: 5-fluorouridine monophosphate:diphosphate phospho-alpha-D-ribosyl-transferase | 5-Fluorouracil + proton + 5-Phospho-alpha-D-ribose 1-diphosphate ⇌ 5-Fluorouridine monophosphate + Diphosphate | cytosol | - | purF or ES15_RS05885 | -
GEMPPT: ATP:guanidinoethyyl-methyl-phosphate phosphotransferase | ATP + Guanidinoethyl methyl phosphate ⇌ ADP + proton + N-Phosphoguanidinoethyl methyl phosphate | cytosol | - | ES15_RS05205 | -
HBZALDOR: 3-hydroxybenzaldehyde:NADP+ oxidoreductase | 3-Hydroxybenzaldehyde + Water + Nicotinamide adenine dinucleotide phosphate ⇌ 3-Hydroxybenzoate + 2 proton + Nicotinamide adenine dinucleotide phosphate - reduced | cytosol | - | WP_014728100.1 | -
HMR_7038: Trichloroethanol:NAD+ Oxidoreductase | Chloral Hydrate + proton + Nicotinamide adenine dinucleotide - reduced → Trichloroethanol + Water + Nicotinamide adenine dinucleotide | cytosol | 1.1.1.1 | WP_014729851.1 or ES15_RS08930 or ES15_RS19075 or ES15_RS00575 or WP_014728938.1 or ES15_RS17110 or ES15_RS10160 or ES15_RS09410 or WP_014728768.1 or WP_014729694.1 | -
HMSALDOR: 4-Hydroxymethylsalicylaldehyde: NAD+ Oxidoreductase | 2-Hydroxy-4-hydroxymethyl-benzaldehyde + Water + Nicotinamide adenine dinucleotide ⇌ 4-Hydroxymethylsalicylate + 2 proton + Nicotinamide adenine dinucleotide - reduced | cytosol | - | CsakCS931_RS02060 or ES15_RS01225 or WP_014727892.1 | -
HNALDOR: 1-Hydroxy-2-naphthaldehyde: NAD+ Oxidoreductase | 1-Hydroxy-2-naphthaldehyde + Water + Nicotinamide adenine dinucleotide ⇌ 1-Hydroxy-2-naphthoate + 2 proton + Nicotinamide adenine dinucleotide - reduced | cytosol | - | WP_014727892.1 or ES15_RS01225 or CsakCS931_RS02060 | -
HOCHCCOAH: 2-hydroxy-6-oxocyclohexane-1-carbonyl-CoA hydrolase (decyclizing) | 6-Oxo-2-hydroxycyclohexane-1-carboxyl-CoA + Water ⇌ 3-Hydroxypimelyl-CoA + proton | cytosol | - | ES15_RS06725 or WP_014728490.1 | -
HPTHOOR: 4-hydroxy-5-phenyltetrahydro-1,3-oxazin-2-one:NAD+ oxidoreductase | 4-Hydroxy-5-phenyltetrahydro-1,3-oxazin-2-one + Nicotinamide adenine dinucleotide ⇌ 5-Phenyl-1,3-oxazinane-2,4-dione + proton + Nicotinamide adenine dinucleotide - reduced | cytosol | - | ES15_RS00575 or WP_014728938.1 or ES15_RS17110 or WP_014729851.1 or ES15_RS08930 or ES15_RS19075 or WP_014728768.1 or WP_014729694.1 or ES15_RS10160 or ES15_RS09410 | -
IPBET: 3-Isopropylbut-3-enoyl-CoA thioesterase | 3-Isopropylbut-3-enoyl-CoA + Water ⇌ 3-Isopropylbut-3-enoic acid + Coenzyme A + 2 proton | cytosol | - | ES15_RS06725 or WP_014728490.1 | -
KCHCCOAH: 2-Ketocyclohexane-1-carboxyl-CoA Hydrolase | 2-Oxocyclohexane-1-carbonyl-CoA + Water ⇌ 2 proton + Pimeloyl-CoA | cytosol | - | WP_014728490.1 or ES15_RS06725 | -
MBZALDOR: p-Methylbenzaldehyde:NADP+ oxidoreductase | Water + Nicotinamide adenine dinucleotide phosphate + p-Formyltoluene ⇌ 2 proton + Nicotinamide adenine dinucleotide phosphate - reduced + Toluate | cytosol | - | WP_014728100.1 | -
MDOCPPT: ATP:5-methyldeoxycytidine-5-phosphate phosphotransferase | ATP + Deoxy-5-methylcytidylate ⇌ 5-Methyldeoxycytidine diphosphate + ADP | cytosol | - | pyrH | -
MSALDOR: 3-Methylsalicylaldehyde: NAD+ Oxidoreductase | Water + 2-Hydroxy-3-methylbenzaldehyde + Nicotinamide adenine dinucleotide ⇌ 3-Methylsalicylate + 2 proton + Nicotinamide adenine dinucleotide - reduced | cytosol | - | ES15_RS01225 or WP_014727892.1 or CsakCS931_RS02060 | -
NPTHALDOR: 1-Naphthaldehyde: NAD+ Oxidoreductase | 1-Naphthaldehyde + Water + Nicotinamide adenine dinucleotide ⇌ alpha-Naphthoic acid + 2 proton + Nicotinamide adenine dinucleotide - reduced | cytosol | - | ES15_RS01225 or WP_014727892.1 or CsakCS931_RS02060 | -
NPTHLTOR: 2-Naphthaldehyde: NAD+ Oxidoreductase | 2-Naphthaldehyde + Water + Nicotinamide adenine dinucleotide ⇌ beta-Naphthoic acid + 2 proton + Nicotinamide adenine dinucleotide - reduced | cytosol | - | ES15_RS01225 or WP_014727892.1 or CsakCS931_RS02060 | -
PCNH: Penicillin hydrolase | Water + Penicillin ⇌ proton + Penicilloic acid | cytosol | - | ES15_RS10200 | -
PENTAMH: Pentanamide amidohydrolase | Water + Pentanamide ⇌ Valeric Acid + Ammonium | cytosol | - | WP_014728839.1 or ES15_RS09815 | -
PNCLNH: Penicillin G Hydrolase | Water + Penicillin G → Benzylpenicilloic acid + proton | cytosol | - | ES15_RS10200 | -
PPDMCOR: 2-phenyl-1,3-propanediol monocarbamate:NAD+ oxidoreductase | 2-Phenyl-1,3-propanediol monocarbamate + Nicotinamide adenine dinucleotide ⇌ 3-Carbamoyl-2-phenylpropionaldehyde + proton + Nicotinamide adenine dinucleotide - reduced | cytosol | - | WP_014729851.1 or ES15_RS19075 or ES15_RS08930 or WP_014728938.1 or ES15_RS00575 or ES15_RS17110 or ES15_RS10160 or ES15_RS09410 or WP_014728768.1 or WP_014729694.1 | -
SMCNPT: ATP:streptomycin 6-phosphotransferase | ATP + Streptomycin ⇌ ADP + Streptomycin 6-phosphate | cytosol | - | ES15_RS00940 | -
TCLPOR: trans-3-Chloro-2-propene-1-ol:NAD+ oxidoreductase | Nicotinamide adenine dinucleotide + trans-3-Chloro-2-propene-1-ol ⇌ proton + Nicotinamide adenine dinucleotide - reduced + trans-3-Chloroallyl aldehyde | cytosol | - | ES15_RS08930 or ES15_RS19075 or WP_014729851.1 or ES15_RS17110 or ES15_RS00575 or WP_014728938.1 or ES15_RS09410 or ES15_RS10160 or WP_014729694.1 or WP_014728768.1 | -
TFDXNOR: toluene, ferredoxin:oxygen oxidoreductase | Hydroxymethylbenzene|Phenylcarbinol|Phenylmethanol|Benzenemethanol|alpha-Hydroxytoluene|Benzyl alcohol + Oxidized ferredoxin + Water ⇌ Reduced ferredoxin + O2 + Toluene | cytosol | - | WP_041460843.1 | -
TIMNPOR: 6-thioinosine 5-monophosphate:NAD+ oxidoreductase | 6-Thioinosine 5-monophosphate + Water + Nicotinamide adenine dinucleotide ⇌ 6-Thioxanthine 5-monophosphate + proton + Nicotinamide adenine dinucleotide - reduced | cytosol | - | guaB | -
VMCNPT: ATP:viomycin O-phosphotransferase | ATP + Viomycin ⇌ ADP + proton + O-Phosphoviomycin | cytosol | - | CsakCS931_RS18305 or ES15_RS02075 | -